Organism: Cicer arietinum. Proteins placed by automatic annotation (unreviewed entries).

Member: gamma-glutamyltransferase (EC 2.3.2.2); glutathione gamma-glutamate hydrolase (EC 3.4.19.13). Genes: LOC101497698 (A0A1S2Z108)
  an N-terminal (5-L-glutamyl)-[peptide] + an alpha-amino acid = 5-L-glutamyl amino acid + an N-terminal L-alpha-aminoacyl-[peptide] [RHEA:23904]
  glutathione + H2O = L-cysteinylglycine + L-glutamate [RHEA:28807]
  an S-substituted glutathione + H2O = an S-substituted L-cysteinylglycine + L-glutamate [RHEA:59468]
Member: glutathione gamma-glutamate hydrolase (EC 3.4.19.13); gamma-glutamyltransferase (EC 2.3.2.2). Genes: LOC101505686 (A0A1S2YBQ6)
  glutathione + H2O = L-cysteinylglycine + L-glutamate [RHEA:28807]
  an N-terminal (5-L-glutamyl)-[peptide] + an alpha-amino acid = 5-L-glutamyl amino acid + an N-terminal L-alpha-aminoacyl-[peptide] [RHEA:23904]
  an S-substituted glutathione + H2O = an S-substituted L-cysteinylglycine + L-glutamate [RHEA:59468]

Pathway: glutathione metabolism (sulfur metabolism) in Cicer arietinum.
